Organism: Sphaerobacter thermophilus DSM 20745. Proteins placed by automatic annotation (unreviewed entries).

Sub-pathway: L-threonine from L-aspartate
Step 1 of 5: aspartate kinase (EC 2.7.2.4). Genes: Sthe_2674 (D1C8E5)
  L-aspartate + ATP = 4-phospho-L-aspartate + ADP [RHEA:23776]
Step 3 of 5: homoserine dehydrogenase (EC 1.1.1.3). Genes: Sthe_1548 (D1C416)
  L-homoserine + NADP(+) = L-aspartate 4-semialdehyde + NADPH + H(+) [RHEA:15761]
Step 4 of 5: homoserine kinase (EC 2.7.1.39). Genes: thrB (Sthe_1458, D1C3S6)
  L-homoserine + ATP = O-phospho-L-homoserine + ADP + H(+) [RHEA:13985]
Step 5 of 5: threonine synthase (EC 4.2.3.1). Genes: Sthe_0784 (D1C1V4), Sthe_1459 (D1C3S7)
  O-phospho-L-homoserine + H2O = L-threonine + phosphate [RHEA:10840]

Not placed at a step:
Other members. Genes: Sthe_1549 (D1C417)

Pathway: L-threonine biosynthesis (amino-acid biosynthesis) in Sphaerobacter thermophilus DSM 20745.
